S-adenosyl-L-methionine biosynthesis in Pampusana beccarii

Class: Amino-acid biosynthesis. Proteins placed by automatic annotation (unreviewed entries).

Sub-pathway: S-adenosyl-L-methionine from L-methionine
Step 1 of 1: methionine adenosyltransferase (EC 2.5.1.6). Genes: Mat1a (ALOBEC_R12832, A0A7L4FYV2), Mat2a (ALOBEC_R04968, A0A7L4G4Y5)
  L-methionine + ATP + H2O = S-adenosyl-L-methionine + phosphate + diphosphate [RHEA:21080]

Not placed at a step:
Other members. Genes: Mat2b (ALOBEC_R14666, A0A7L4G4X3)
